DTTP biosynthesis in Legionella antarctica

Class: Pyrimidine metabolism. Proteins placed by automatic annotation (unreviewed entries).

Member: thymidylate synthase (EC 2.1.1.45). Genes: thyA (TUM19329_33940, A0A6F8T9W4)
  dUMP + (6R)-5,10-methylene-5,6,7,8-tetrahydrofolate = 7,8-dihydrofolate + dTMP [RHEA:12104]
